Glyoxylate cycle in Erythrobacter sanguineus

Class: Carbohydrate metabolism. Proteins placed by automatic annotation (unreviewed entries).

Sub-pathway: (S)-malate from isocitrate
Step 2 of 2: malate synthase (EC 2.3.3.9). Genes: glcB (SAMN02745193_00812, A0A1M7S255)
  glyoxylate + acetyl-CoA + H2O = (S)-malate + CoA + H(+) [RHEA:18181]
